# AIM2
Organism: Homo sapiens
Evidence: text mining, prediction, high-throughput screens or automatic expansion of pathway diagrams; not curated as such by hand
Identifier: O14862
Protein name: Interferon-inducible protein AIM2

Text-mined or predicted regulation:
Transcription factors without a cited paper, each regulates transcription of AIM2: CTCF, FOS, FOXA1, GATA2, MITF, SPI1, TAL1 [PAZAR, DoRothEA confidence D]; GATA3 [ARACNe-GTEx, PAZAR, DoRothEA confidence D]; IRF4, MEF2B, SNAPC4, STAT2, STAT5A, TERF2 [ReMap, DoRothEA confidence D]; NFKB1, SRF, STAT3 [ENCODE-proximal]